Lysine biosynthesis - Campylobacter showae
KEGG pathway csho00300
Organism: Campylobacter showae (Prokaryotes > Bacteria > Campylobacterota > Campylobacter)
Projected from a reference pathway through KEGG orthologs, so not all of it need apply to this organism.
Class: Metabolism > Amino acid metabolism

Lysine biosynthesis, DAP dehydrogenase pathway, aspartate => lysine (module M00526, complete in this genome)
1. L-Aspartate => 4-Phospho-L-aspartate. ATP + L-Aspartate <=> ADP + 4-Phospho-L-aspartate (R00480, EC 2.7.2.4). Catalysed by aspartate kinase: lysC (CSHOW_0770).
2. 4-Phospho-L-aspartate => L-Aspartate 4-semialdehyde. L-Aspartate 4-semialdehyde + Orthophosphate + NADP+ <=> 4-Phospho-L-aspartate + NADPH + H+ (R02291, EC 1.2.1.11). Catalysed by aspartate-semialdehyde dehydrogenase: asd (CSHOW_0413).
3. L-Aspartate 4-semialdehyde => (2S,4S)-4-Hydroxy-2,3,4,5-tetrahydrodipicolinate. L-Aspartate 4-semialdehyde + Pyruvate <=> (2S,4S)-4-Hydroxy-2,3,4,5-tetrahydrodipicolinate + H2O (R10147, EC 4.3.3.7). Catalysed by 4-hydroxy-tetrahydrodipicolinate synthase: dapA (CSHOW_0957).
4. (2S,4S)-4-Hydroxy-2,3,4,5-tetrahydrodipicolinate => 2,3,4,5-Tetrahydrodipicolinate. 2,3,4,5-Tetrahydrodipicolinate + NAD+ + H2O <=> (2S,4S)-4-Hydroxy-2,3,4,5-tetrahydrodipicolinate + NADH + H+ (R04198, EC 1.17.1.8). Catalysed by 4-hydroxy-tetrahydrodipicolinate reductase: dapB (CSHOW_0203). Alternatively: 2,3,4,5-Tetrahydrodipicolinate + NADP+ + H2O <=> (2S,4S)-4-Hydroxy-2,3,4,5-tetrahydrodipicolinate + NADPH + H+ (R04199, EC 1.17.1.8). Catalysed by 4-hydroxy-tetrahydrodipicolinate reductase: dapB.
5. 2,3,4,5-Tetrahydrodipicolinate => L-2-Amino-6-oxoheptanedioate. L-2-Amino-6-oxoheptanedioate <=> 2,3,4,5-Tetrahydrodipicolinate + H2O (R04336). Non-enzymatic.
6. L-2-Amino-6-oxoheptanedioate <=> meso-2,6-Diaminoheptanedioate. meso-2,6-Diaminoheptanedioate + NADP+ + H2O <=> L-2-Amino-6-oxoheptanedioate + Ammonia + NADPH + H+ (R02755, EC 1.4.1.16). Catalysed by diaminopimelate dehydrogenase: ddh (CSHOW_0916).
7. meso-2,6-Diaminoheptanedioate => L-Lysine. meso-2,6-Diaminoheptanedioate <=> L-Lysine + CO2 (R00451, EC 4.1.1.20). Catalysed by diaminopimelate decarboxylase: lysA (CSHOW_0266).

Further reactions
  meso-2,6-Diaminoheptanedioate => UDP-N-acetylmuramoyl-L-alanyl-gamma-D-glutamyl-meso-2,6-diaminopimelate. ATP + UDP-N-acetylmuramoyl-L-alanyl-D-glutamate + meso-2,6-Diaminoheptanedioate <=> ADP + Orthophosphate + UDP-N-acetylmuramoyl-L-alanyl-gamma-D-glutamyl-meso-2,6-diaminopimelate (R02788, EC 6.3.2.13). Catalysed by UDP-N-acetylmuramoyl-L-alanyl-D-glutamate--2,6-diaminopimelate ligase: murE (CSHOW_1956).
  UDP-N-acetylmuramoyl-L-alanyl-gamma-D-glutamyl-meso-2,6-diaminopimelate => UDP-N-acetylmuramoyl-L-alanyl-D-glutamyl-6-carboxy-L-lysyl-D-alanyl-D-alanine. ATP + UDP-N-acetylmuramoyl-L-alanyl-gamma-D-glutamyl-meso-2,6-diaminopimelate + D-Alanyl-D-alanine <=> ADP + Orthophosphate + UDP-N-acetylmuramoyl-L-alanyl-D-glutamyl-6-carboxy-L-lysyl-D-alanyl-D-alanine (R04617, EC 6.3.2.10). Catalysed by UDP-N-acetylmuramoyl-tripeptide--D-alanyl-D-alanine ligase: murF (CSHOW_0972).
  L-Homoserine <=> L-Aspartate 4-semialdehyde. L-Homoserine + NAD+ <=> L-Aspartate 4-semialdehyde + NADH + H+ (R01773, EC 1.1.1.3). Catalysed by homoserine dehydrogenase: hom (CSHOW_0211).
  L-Homoserine <=> L-Aspartate 4-semialdehyde. L-Homoserine + NADP+ <=> L-Aspartate 4-semialdehyde + NADPH + H+ (R01775, EC 1.1.1.3). Catalysed by homoserine dehydrogenase: hom.

Compounds on the reference map, across all species
Acetyl-CoA; 2-Oxoglutarate; L-Lysine; L-Aspartate; L-Homoserine; 2-Oxoadipate; L-Aspartate 4-semialdehyde; N6-(L-1,3-Dicarboxypropyl)-L-lysine; LL-2,6-Diaminoheptanedioate; meso-2,6-Diaminoheptanedioate; L-2-Aminoadipate; (R)-2-Hydroxybutane-1,2,4-tricarboxylate; 4-Phospho-L-aspartate; L-2-Amino-6-oxoheptanedioate; 2,3,4,5-Tetrahydrodipicolinate; (Z)-But-1-ene-1,2,4-tricarboxylate; L-2-Aminoadipate 6-semialdehyde; N6-Acetyl-LL-2,6-diaminoheptanedioate; N-Succinyl-LL-2,6-diaminoheptanedioate; N-Succinyl-2-L-amino-6-oxoheptanedioate; UDP-N-acetylmuramoyl-L-alanyl-gamma-D-glutamyl-meso-2,6-diaminopimelate; UDP-N-acetylmuramoyl-L-alanyl-D-glutamyl-6-carboxy-L-lysyl-D-alanyl-D-alanine; alpha-Aminoadipoyl-S-acyl enzyme; N-Acetyl-L-2-amino-6-oxopimelate; L-2-Aminoadipate adenylate; Homoisocitrate; L-Pyrrolysine; LysW-gamma-L-alpha-aminoadipate; LysW-gamma-L-alpha-aminoadipyl 6-phosphate; LysW-gamma-L-alpha-aminoadipate 6-semialdehyde; LysW-gamma-L-lysine; (2S,4S)-4-Hydroxy-2,3,4,5-tetrahydrodipicolinate; (2R,3R)-3-Methylornithine; (2R,3R)-3-Methylornithinyl-N6-lysine; (2R,3R)-3-Methylglutamyl-5-semialdehyde-N6-lysine

Modules complete in this genome
  Lysine biosynthesis, DAP dehydrogenase pathway, aspartate => lysine (M00526)

Related pathways
  Glycolysis / Gluconeogenesis; Citrate cycle (TCA cycle); Alanine, aspartate and glutamate metabolism; Glycine, serine and threonine metabolism; Lysine degradation; Peptidoglycan biosynthesis; Pyruvate metabolism
